Glycine biosynthesis in Acidovorax kalamii

Class: Amino-acid biosynthesis. Proteins placed by automatic annotation (unreviewed entries).

Sub-pathway: glycine from L-serine
Step 1 of 1: glycine hydroxymethyltransferase (EC 2.1.2.1). Genes: glyA (CBY09_17030, A0A235EIZ3)
  (6R)-5,10-methylene-5,6,7,8-tetrahydrofolate + glycine + H2O = (6S)-5,6,7,8-tetrahydrofolate + L-serine [RHEA:15481]
